Organism: Balearica regulorum gibbericeps. Proteins placed by automatic annotation (unreviewed entries).

Sub-pathway: CDP-diacylglycerol from sn-glycerol 3-phosphate
Step 1 of 3: glycerol-3-phosphate 1-O-acyltransferase (EC 2.3.1.15). Genes: N312_12763 (A0A087V7P6)
  sn-glycerol 3-phosphate + an acyl-CoA = a 1-acyl-sn-glycero-3-phosphate + CoA [RHEA:15325]
  sn-glycerol 3-phosphate + hexadecanoyl-CoA = 1-hexadecanoyl-sn-glycero-3-phosphate + CoA [RHEA:35723]
  sn-glycerol 3-phosphate + (9Z)-octadecenoyl-CoA = 1-(9Z-octadecenoyl)-sn-glycero-3-phosphate + CoA [RHEA:37199]
  dodecanoyl-CoA + sn-glycerol 3-phosphate = 1-dodecanoyl-sn-glycerol 3-phosphate + CoA [RHEA:35727]
  (9Z,12Z)-octadecadienoyl-CoA + sn-glycerol 3-phosphate = 1-(9Z,12Z)-octadecadienoyl-sn-glycero-3-phosphate + CoA [RHEA:37203]
  sn-glycerol 3-phosphate + octadecanoyl-CoA = 1-octadecanoyl-sn-glycero-3-phosphate + CoA [RHEA:37195]
  1-acyl-sn-glycero-3-phospho-(1'-sn-glycerol) + an acyl-CoA = a 1,2-diacyl-sn-glycero-3-phospho-(1'-sn-glycerol) + CoA [RHEA:33203]
Step 3 of 3: phosphatidate cytidylyltransferase (EC 2.7.7.41). Genes: N312_07420 (A0A087V6T3)
  a 1,2-diacyl-sn-glycero-3-phosphate + CTP + H(+) = a CDP-1,2-diacyl-sn-glycerol + diphosphate [RHEA:16229]
  1-octadecanoyl-2-(5Z,8Z,11Z,14Z-eicosatetraenoyl)-sn-glycero-3-phosphate + CTP + H(+) = 1-octadecanoyl-2-(5Z,8Z,11Z,14Z-eicosatetraenoyl)-sn-glycero-3-cytidine-5'-diphosphate + diphosphate [RHEA:45648]
  1-octadecanoyl-2-(4Z,7Z,10Z,13Z,16Z,19Z-docosahexaenoyl)-sn-glycero-3-phosphate + CTP + H(+) = 1-octadecanoyl-2-(4Z,7Z,10Z,13Z,16Z,19Z-docosahexaenoyl)-sn-glycero-3-cytidine-5'-diphosphate + diphosphate [RHEA:45668]
  1,2-di-(9Z-octadecenoyl)-sn-glycero-3-phosphate + CTP + H(+) = 1,2-di-(9Z-octadecenoyl)-sn-glycero-3-cytidine-5'-diphosphate + diphosphate [RHEA:45676]
  1,2-di-(5Z,8Z,11Z,14Z)-eicosatetraenoyl-sn-glycero-3-phosphate + CTP + H(+) = 1,2-di-(5Z,8Z,11Z,14Z-eicosatetraenoyl)-sn-glycero-3-cytidine-5'-diphosphate + diphosphate [RHEA:45656]
  1-octadecanoyl-2-(9Z,12Z-octadecadienoyl)-sn-glycero-3-phosphate + CTP + H(+) = 1-octadecanoyl-2-(9Z,12Z-octadecadienoyl)-sn-glycero-3-cytidine-5'-diphosphate + diphosphate [RHEA:45660]
  1-hexadecanoyl-2-(5Z,8Z,11Z,14Z-eicosatetraenoyl)-sn-glycero-3-phosphate + CTP + H(+) = 1-hexadecanoyl-2-(5Z,8Z,11Z,14Z-eicosatetraenoyl)-sn-glycero-3-cytidine-5'-diphosphate + diphosphate [RHEA:45652]
  1,2-di-(9Z,12Z-octadecadienoyl)-sn-glycero-3-phosphate + CTP + H(+) = 1,2-di-(9Z,12Z-octadecadienoyl)-sn-glycero-3-cytidine-5'-diphosphate + diphosphate [RHEA:45672]
  1-octadecanoyl-2-(9Z-octadecenoyl)-sn-glycero-3-phosphate + CTP + H(+) = 1-octadecanoyl-2-(9Z-octadecenoyl)-sn-glycero-3-cytidine-5'-diphosphate + diphosphate [RHEA:45664]

Not placed at a step:
Other members. Genes: N312_07070 (A0A087VPI9)

Pathway: CDP-diacylglycerol biosynthesis (phospholipid metabolism) in Balearica regulorum gibbericeps.
